MapMan bin: External stimuli response > light > UV-B light > photoreceptor (UVR8)
Species: Triticum aestivum
Database: MapMan bin assignment (PLAZA 5.0)
Identifier: 26.1.3.1
Parent bin: External stimuli response > light > UV-B light

Genes assigned to this bin (6):
LOC123132524 LOC123189260 LOC123144110 LOC123045505 TraesCS6B03G0460100 LOC123053357
